Pathway: Fatty acid biosynthesis - Shewanella mangrovisoli
KEGG pathway smay00061
Organism: Shewanella mangrovisoli (Prokaryotes > Bacteria > other Gammaproteobacteria > Shewanella)
Projected from a reference pathway through KEGG orthologs, so not all of it need apply to this organism.
Class: Metabolism > Lipid metabolism

Fatty acid biosynthesis, elongation (module M00083, complete in this genome):
(1) Acetyl-[acyl-carrier protein] + Malonyl-[acyl-carrier protein] => Acetoacetyl-[acp]. Acetyl-[acyl-carrier protein] + Malonyl-[acyl-carrier protein] <=> Acetoacetyl-[acp] + CO2 + Acyl-carrier protein (R04355, EC 2.3.1.179, 2.3.1.41). Catalysed by 3-oxoacyl-[acyl-carrier-protein] synthase I: K0H60_01955, fabB (K0H60_07690); 3-oxoacyl-[acyl-carrier-protein] synthase II: K0H60_01940, fabF (K0H60_12915).
(2) Acetoacetyl-[acp] <=> (3R)-3-Hydroxybutanoyl-[acyl-carrier protein]. (3R)-3-Hydroxybutanoyl-[acyl-carrier protein] + NADP+ <=> Acetoacetyl-[acp] + NADPH + H+ (R04533, EC 1.1.1.100). Catalysed by 3-oxoacyl-[acyl-carrier protein] reductase: K0H60_01945, fabG (K0H60_12925), K0H60_13930.
(3) (3R)-3-Hydroxybutanoyl-[acyl-carrier protein] <=> But-2-enoyl-[acyl-carrier protein]. (3R)-3-Hydroxybutanoyl-[acyl-carrier protein] <=> But-2-enoyl-[acyl-carrier protein] + H2O (R04428, EC 4.2.1.59). Catalysed by 3-hydroxyacyl-[acyl-carrier protein] dehydratase / trans-2-decenoyl-[acyl-carrier protein] isomerase: fabA (K0H60_08370); 3-hydroxyacyl-[acyl-carrier-protein] dehydratase: fabZ (K0H60_14120).
(4) But-2-enoyl-[acyl-carrier protein] <=> Butyryl-[acp]. Butyryl-[acp] + NAD+ <=> But-2-enoyl-[acyl-carrier protein] + NADH + H+ (R04429, EC 1.3.1.9). Catalysed by enoyl-[acyl-carrier protein] reductase / trans-2-enoyl-CoA reductase (NAD+): K0H60_13390.
(5) Butyryl-[acp] + Malonyl-[acyl-carrier protein] => 3-Oxohexanoyl-[acp]. Butyryl-[acp] + Malonyl-[acyl-carrier protein] <=> 3-Oxohexanoyl-[acp] + CO2 + Acyl-carrier protein (R04952, EC 2.3.1.179, 2.3.1.41). Catalysed by 3-oxoacyl-[acyl-carrier-protein] synthase I: K0H60_01955, fabB; 3-oxoacyl-[acyl-carrier-protein] synthase II: K0H60_01940, fabF.
(6) 3-Oxohexanoyl-[acp] <=> (3R)-3-Hydroxyhexanoyl-[acyl-carrier protein]. (3R)-3-Hydroxyhexanoyl-[acyl-carrier protein] + NADP+ <=> 3-Oxohexanoyl-[acp] + NADPH + H+ (R04953, EC 1.1.1.100). Catalysed by 3-oxoacyl-[acyl-carrier protein] reductase: K0H60_01945, fabG, K0H60_13930.
(7) (3R)-3-Hydroxyhexanoyl-[acyl-carrier protein] <=> trans-Hex-2-enoyl-[acp]. (3R)-3-Hydroxyhexanoyl-[acyl-carrier protein] <=> trans-Hex-2-enoyl-[acp] + H2O (R04954, EC 4.2.1.59). Catalysed by 3-hydroxyacyl-[acyl-carrier protein] dehydratase / trans-2-decenoyl-[acyl-carrier protein] isomerase: fabA; 3-hydroxyacyl-[acyl-carrier-protein] dehydratase: fabZ.
(8) trans-Hex-2-enoyl-[acp] <=> Hexanoyl-[acp]. Hexanoyl-[acp] + NAD+ <=> trans-Hex-2-enoyl-[acp] + NADH + H+ (R04955, EC 1.3.1.9). Catalysed by enoyl-[acyl-carrier protein] reductase / trans-2-enoyl-CoA reductase (NAD+): K0H60_13390.
(9) Hexanoyl-[acp] + Malonyl-[acyl-carrier protein] => 3-Oxooctanoyl-[acp]. Hexanoyl-[acp] + Malonyl-[acyl-carrier protein] <=> 3-Oxooctanoyl-[acp] + CO2 + Acyl-carrier protein (R04957, EC 2.3.1.179, 2.3.1.41). Catalysed by 3-oxoacyl-[acyl-carrier-protein] synthase I: K0H60_01955, fabB; 3-oxoacyl-[acyl-carrier-protein] synthase II: K0H60_01940, fabF.
(10) 3-Oxooctanoyl-[acp] <=> (3R)-3-Hydroxyoctanoyl-[acyl-carrier protein]. (3R)-3-Hydroxyoctanoyl-[acyl-carrier protein] + NADP+ <=> 3-Oxooctanoyl-[acp] + NADPH + H+ (R04536, EC 1.1.1.100). Catalysed by 3-oxoacyl-[acyl-carrier protein] reductase: K0H60_01945, fabG, K0H60_13930.
(11) (3R)-3-Hydroxyoctanoyl-[acyl-carrier protein] <=> trans-Oct-2-enoyl-[acp]. (3R)-3-Hydroxyoctanoyl-[acyl-carrier protein] <=> trans-Oct-2-enoyl-[acp] + H2O (R04537, EC 4.2.1.59). Catalysed by 3-hydroxyacyl-[acyl-carrier protein] dehydratase / trans-2-decenoyl-[acyl-carrier protein] isomerase: fabA; 3-hydroxyacyl-[acyl-carrier-protein] dehydratase: fabZ.
(12) trans-Oct-2-enoyl-[acp] <=> Octanoyl-[acp]. Octanoyl-[acp] + NAD+ <=> trans-Oct-2-enoyl-[acp] + NADH + H+ (R04958, EC 1.3.1.9). Catalysed by enoyl-[acyl-carrier protein] reductase / trans-2-enoyl-CoA reductase (NAD+): K0H60_13390.
(13) Octanoyl-[acp] + Malonyl-[acyl-carrier protein] => 3-Oxodecanoyl-[acp]. Octanoyl-[acp] + Malonyl-[acyl-carrier protein] <=> 3-Oxodecanoyl-[acp] + CO2 + Acyl-carrier protein (R04960, EC 2.3.1.179, 2.3.1.41). Catalysed by 3-oxoacyl-[acyl-carrier-protein] synthase I: K0H60_01955, fabB; 3-oxoacyl-[acyl-carrier-protein] synthase II: K0H60_01940, fabF.
(14) 3-Oxodecanoyl-[acp] <=> (3R)-3-Hydroxydecanoyl-[acyl-carrier protein]. (3R)-3-Hydroxydecanoyl-[acyl-carrier protein] + NADP+ <=> 3-Oxodecanoyl-[acp] + NADPH (R04534, EC 1.1.1.100). Catalysed by 3-oxoacyl-[acyl-carrier protein] reductase: K0H60_01945, fabG, K0H60_13930.
(15) (3R)-3-Hydroxydecanoyl-[acyl-carrier protein] <=> trans-Dec-2-enoyl-[acp]. (3R)-3-Hydroxydecanoyl-[acyl-carrier protein] <=> trans-Dec-2-enoyl-[acp] + H2O (R04535, EC 4.2.1.59). Catalysed by 3-hydroxyacyl-[acyl-carrier protein] dehydratase / trans-2-decenoyl-[acyl-carrier protein] isomerase: fabA; 3-hydroxyacyl-[acyl-carrier-protein] dehydratase: fabZ.
(16) trans-Dec-2-enoyl-[acp] <=> Decanoyl-[acp]. Decanoyl-[acp] + NAD+ <=> trans-Dec-2-enoyl-[acp] + NADH + H+ (R04961, EC 1.3.1.9). Catalysed by enoyl-[acyl-carrier protein] reductase / trans-2-enoyl-CoA reductase (NAD+): K0H60_13390.
(17) Decanoyl-[acp] + Malonyl-[acyl-carrier protein] => 3-Oxododecanoyl-[acp]. Decanoyl-[acp] + Malonyl-[acyl-carrier protein] <=> 3-Oxododecanoyl-[acp] + CO2 + Acyl-carrier protein (R04963, EC 2.3.1.179, 2.3.1.41). Catalysed by 3-oxoacyl-[acyl-carrier-protein] synthase I: K0H60_01955, fabB; 3-oxoacyl-[acyl-carrier-protein] synthase II: K0H60_01940, fabF.
(18) 3-Oxododecanoyl-[acp] <=> (3R)-3-Hydroxydodecanoyl-[acyl-carrier protein]. (3R)-3-Hydroxydodecanoyl-[acyl-carrier protein] + NADP+ <=> 3-Oxododecanoyl-[acp] + NADPH + H+ (R04964, EC 1.1.1.100). Catalysed by 3-oxoacyl-[acyl-carrier protein] reductase: K0H60_01945, fabG, K0H60_13930.
(19) (3R)-3-Hydroxydodecanoyl-[acyl-carrier protein] <=> trans-Dodec-2-enoyl-[acp]. (3R)-3-Hydroxydodecanoyl-[acyl-carrier protein] <=> trans-Dodec-2-enoyl-[acp] + H2O (R04965, EC 4.2.1.59). Catalysed by 3-hydroxyacyl-[acyl-carrier protein] dehydratase / trans-2-decenoyl-[acyl-carrier protein] isomerase: fabA; 3-hydroxyacyl-[acyl-carrier-protein] dehydratase: fabZ.
(20) trans-Dodec-2-enoyl-[acp] <=> Dodecanoyl-[acyl-carrier protein]. Dodecanoyl-[acyl-carrier protein] + NAD+ <=> trans-Dodec-2-enoyl-[acp] + NADH + H+ (R04724, EC 1.3.1.9). Catalysed by enoyl-[acyl-carrier protein] reductase / trans-2-enoyl-CoA reductase (NAD+): K0H60_13390.
(21) Dodecanoyl-[acyl-carrier protein] + Malonyl-[acyl-carrier protein] => 3-Oxotetradecanoyl-[acp]. Dodecanoyl-[acyl-carrier protein] + Malonyl-[acyl-carrier protein] <=> 3-Oxotetradecanoyl-[acp] + CO2 + Acyl-carrier protein (R04726, EC 2.3.1.179, 2.3.1.41). Catalysed by 3-oxoacyl-[acyl-carrier-protein] synthase I: K0H60_01955, fabB; 3-oxoacyl-[acyl-carrier-protein] synthase II: K0H60_01940, fabF.
(22) 3-Oxotetradecanoyl-[acp] <=> (3R)-3-Hydroxytetradecanoyl-[acyl-carrier protein]. (3R)-3-Hydroxytetradecanoyl-[acyl-carrier protein] + NADP+ <=> 3-Oxotetradecanoyl-[acp] + NADPH + H+ (R04566, EC 1.1.1.100). Catalysed by 3-oxoacyl-[acyl-carrier protein] reductase: K0H60_01945, fabG, K0H60_13930.
(23) (3R)-3-Hydroxytetradecanoyl-[acyl-carrier protein] <=> trans-Tetradec-2-enoyl-[acp]. (3R)-3-Hydroxytetradecanoyl-[acyl-carrier protein] <=> trans-Tetradec-2-enoyl-[acp] + H2O (R04568, EC 4.2.1.59). Catalysed by 3-hydroxyacyl-[acyl-carrier protein] dehydratase / trans-2-decenoyl-[acyl-carrier protein] isomerase: fabA; 3-hydroxyacyl-[acyl-carrier-protein] dehydratase: fabZ.
(24) trans-Tetradec-2-enoyl-[acp] <=> Tetradecanoyl-[acp]. Tetradecanoyl-[acp] + NAD+ <=> trans-Tetradec-2-enoyl-[acp] + NADH + H+ (R04966, EC 1.3.1.9). Catalysed by enoyl-[acyl-carrier protein] reductase / trans-2-enoyl-CoA reductase (NAD+): K0H60_13390.
(25) Tetradecanoyl-[acp] + Malonyl-[acyl-carrier protein] => 3-Oxohexadecanoyl-[acp]. Tetradecanoyl-[acp] + Malonyl-[acyl-carrier protein] <=> 3-Oxohexadecanoyl-[acp] + CO2 + Acyl-carrier protein (R04968, EC 2.3.1.179, 2.3.1.41). Catalysed by 3-oxoacyl-[acyl-carrier-protein] synthase I: K0H60_01955, fabB; 3-oxoacyl-[acyl-carrier-protein] synthase II: K0H60_01940, fabF.
(26) 3-Oxohexadecanoyl-[acp] <=> (3R)-3-Hydroxypalmitoyl-[acyl-carrier protein]. (3R)-3-Hydroxypalmitoyl-[acyl-carrier protein] + NADP+ <=> 3-Oxohexadecanoyl-[acp] + NADPH + H+ (R04543, EC 1.1.1.100). Catalysed by 3-oxoacyl-[acyl-carrier protein] reductase: K0H60_01945, fabG, K0H60_13930.
(27) (3R)-3-Hydroxypalmitoyl-[acyl-carrier protein] <=> trans-Hexadec-2-enoyl-[acp]. (3R)-3-Hydroxypalmitoyl-[acyl-carrier protein] <=> trans-Hexadec-2-enoyl-[acp] + H2O (R04544, EC 4.2.1.59). Catalysed by 3-hydroxyacyl-[acyl-carrier protein] dehydratase / trans-2-decenoyl-[acyl-carrier protein] isomerase: fabA; 3-hydroxyacyl-[acyl-carrier-protein] dehydratase: fabZ.
(28) trans-Hexadec-2-enoyl-[acp] <=> Hexadecanoyl-[acp]. Hexadecanoyl-[acp] + NAD+ <=> trans-Hexadec-2-enoyl-[acp] + NADH + H+ (R04969, EC 1.3.1.9). Catalysed by enoyl-[acyl-carrier protein] reductase / trans-2-enoyl-CoA reductase (NAD+): K0H60_13390.

Fatty acid biosynthesis, initiation (module M00082, partly present):
(1) Acetyl-CoA <=> Malonyl-CoA. ATP + Acetyl-CoA + HCO3- <=> ADP + Orthophosphate + Malonyl-CoA (R00742, EC 6.4.1.2). Catalysed by acetyl-CoA carboxylase biotin carboxyl carrier protein: accB (K0H60_02865).
(2) Malonyl-CoA => Malonyl-[acyl-carrier protein]. Malonyl-CoA + Acyl-carrier protein <=> CoA + Malonyl-[acyl-carrier protein] (R01626, EC 2.3.1.39). Catalysed by [acyl-carrier-protein] S-malonyltransferase: fabD (K0H60_12930).
(3) From the substrate of step 1: Acetyl-CoA => Acetyl-[acyl-carrier protein]. Reaction R01624. No gene is listed for this step.
(4) Acetyl-[acyl-carrier protein] + Malonyl-[acyl-carrier protein] => Acetoacetyl-[acp]. Reaction R04355 (K0H60_01955, fabB, K0H60_01940, fabF), as in step 1 of module M00083.
  Alternative to steps 3-4: Acetyl-CoA + Malonyl-[acyl-carrier protein] => Acetoacetyl-[acp]. Acetyl-CoA + Malonyl-[acyl-carrier protein] <=> Acetoacetyl-[acp] + CoA + CO2 (R10707, EC 2.3.1.180). Catalysed by 3-oxoacyl-[acyl-carrier-protein] synthase III: K0H60_08205, K0H60_12935.

Further reactions:
  Hexadecanoic acid => Palmitoyl-CoA. ATP + Hexadecanoic acid + CoA <=> AMP + Palmitoyl-CoA + Diphosphate (R01280, EC 6.2.1.3). Catalysed by long-chain-fatty-acid---CoA ligase: K0H60_00610, fadD (K0H60_11715), K0H60_16210, K0H60_19115.
  Acyl-[acyl-carrier protein] + Malonyl-[acyl-carrier protein] => 3-Oxoacyl-[acyl-carrier protein]. Acyl-[acyl-carrier protein] + Malonyl-[acyl-carrier protein] <=> 3-Oxoacyl-[acyl-carrier protein] + CO2 + Acyl-carrier protein (R02768, EC 2.3.1.179, 2.3.1.41). Catalysed by 3-oxoacyl-[acyl-carrier-protein] synthase I: K0H60_01955, fabB; 3-oxoacyl-[acyl-carrier-protein] synthase II: K0H60_01940, fabF.
  3-Oxoacyl-[acyl-carrier protein] <=> (3R)-3-Hydroxyacyl-[acyl-carrier protein]. (3R)-3-Hydroxyacyl-[acyl-carrier protein] + NADP+ <=> 3-Oxoacyl-[acyl-carrier protein] + NADPH + H+ (R02767, EC 1.1.1.100). Catalysed by 3-oxoacyl-[acyl-carrier protein] reductase: K0H60_01945, fabG, K0H60_13930.
  (3R)-3-Hydroxyacyl-[acyl-carrier protein] <=> trans-2,3-Dehydroacyl-[acyl-carrier protein]. (3R)-3-Hydroxyacyl-[acyl-carrier protein] <=> trans-2,3-Dehydroacyl-[acyl-carrier protein] + H2O (R10208, EC 4.2.1.59). Catalysed by 3-hydroxyacyl-[acyl-carrier protein] dehydratase / trans-2-decenoyl-[acyl-carrier protein] isomerase: fabA; 3-hydroxyacyl-[acyl-carrier-protein] dehydratase: fabZ.
  trans-2,3-Dehydroacyl-[acyl-carrier protein] <=> Acyl-[acyl-carrier protein]. Acyl-[acyl-carrier protein] + NAD+ <=> trans-2,3-Dehydroacyl-[acyl-carrier protein] + NADH + H+ (R01403, EC 1.3.1.9). Catalysed by enoyl-[acyl-carrier protein] reductase / trans-2-enoyl-CoA reductase (NAD+): K0H60_13390.
  Hexadecanoyl-[acp] + Malonyl-[acyl-carrier protein] => 3-Oxostearoyl-[acp]. Hexadecanoyl-[acp] + Malonyl-[acyl-carrier protein] <=> 3-Oxostearoyl-[acp] + Acyl-carrier protein + CO2 (R07762, EC 2.3.1.179, 2.3.1.41). Catalysed by 3-oxoacyl-[acyl-carrier-protein] synthase I: K0H60_01955, fabB; 3-oxoacyl-[acyl-carrier-protein] synthase II: K0H60_01940, fabF.
  3-Oxostearoyl-[acp] <=> (3R)-3-Hydroxyoctadecanoyl-[acyl-carrier protein]. 3-Oxostearoyl-[acp] + NADPH + H+ <=> (3R)-3-Hydroxyoctadecanoyl-[acyl-carrier protein] + NADP+ (R07763, EC 1.1.1.100). Catalysed by 3-oxoacyl-[acyl-carrier protein] reductase: K0H60_01945, fabG, K0H60_13930.
  (3R)-3-Hydroxyoctadecanoyl-[acyl-carrier protein] <=> (2E)-Octadecenoyl-[acp]. (3R)-3-Hydroxyoctadecanoyl-[acyl-carrier protein] <=> (2E)-Octadecenoyl-[acp] + H2O (R07764, EC 2.3.1.-, 4.2.1.-). Catalysed by 3-hydroxyacyl-[acyl-carrier-protein] dehydratase: fabZ.
  trans-Dec-2-enoyl-[acp] <=> cis-Dec-3-enoyl-[acp] (R07639, EC 5.3.3.14). Catalysed by 3-hydroxyacyl-[acyl-carrier protein] dehydratase / trans-2-decenoyl-[acyl-carrier protein] isomerase: fabA.
  Long-chain fatty acid => Long-chain acyl-CoA. ATP + Long-chain fatty acid + CoA <=> AMP + Diphosphate + Long-chain acyl-CoA (R00390, EC 6.2.1.3). Catalysed by long-chain-fatty-acid---CoA ligase: K0H60_00610, fadD, K0H60_16210, K0H60_19115.

Other genes on the map:
  K0H60_02010: acyl carrier protein [K02078]
  K0H60_02015: acyl carrier protein [K02078]
  acpP (K0H60_12920): acyl carrier protein [K02078]

Modules complete in this genome:
  beta-Oxidation, acyl-CoA synthesis (M00086)
  Fatty acid biosynthesis, elongation (M00083)
